Carbohydrate-active enzymes of one genome, by CAZy family (locus or protein name [GenBank protein]).
Glycoside Hydrolases (GH) in 1 proteins; GlycosylTransferases (GT) in 5 proteins; Carbohydrate Esterases (CE) in 1 proteins

GH23
  DM809_02865 [AWU43418.1]
GT5
  DM809_01365 (fragment) [AWU43171.1]
GT28
  DM809_01845 (MurG) [AWU43243.1]
GT51
  DM809_01345 [AWU43168.1]
GT119
  DM809_00025 [AWU42946.1]
  DM809_01850 [AWU43244.1]
CE11
  DM809_00190 (FabZ) [AWU42971.1]

Together, these records describe Blattabacterium punctulatus CPUbt.